Organism: Crocodylus porosus. Proteins placed by automatic annotation (unreviewed entries).

Member: glycoprotein 6-alpha-L-fucosyltransferase (EC 2.4.1.68). Genes: FUT8 (A0A7M4FHB5)
  N(4)-{beta-D-GlcNAc-(1->2)-alpha-D-Man-(1->3)-[beta-D-GlcNAc-(1->2)-alpha-D-Man-(1->6)]-beta-D-Man-(1->4)-beta-D-GlcNAc-(1->4)-beta-D-GlcNAc}-L-asparaginyl-[protein] + GDP-beta-L-fucose = an N(4)-{beta-D-GlcNAc-(1->2)-alpha-D-Man-(1->3)-[beta-D-GlcNAc-(1->2)-alpha-D-Man-(1->6)]-beta-D-Man-(1->4)-beta-D-GlcNAc-(1->4)-[alpha-L-Fuc-(1->6)]-beta-D-GlcNAc}-L-asparaginyl-[protein] + GDP + H(+) [RHEA:12985]
Member: UDP-N-acetylglucosamine--dolichyl-phosphate N-acetylglucosaminephosphotransferase (EC 2.7.8.15). Genes: DPAGT1 (A0A7M4EKG1)
  a di-trans,poly-cis-dolichyl phosphate + UDP-N-acetyl-alpha-D-glucosamine = an N-acetyl-alpha-D-glucosaminyl-diphospho-di-trans,poly-cis-dolichol + UMP [RHEA:13289]
Member: dolichyldiphosphatase (EC 3.6.1.43). Genes: DOLPP1 (A0A7M4E799)
  a di-trans,poly-cis-dolichyl diphosphate + H2O = a di-trans,poly-cis-dolichyl phosphate + phosphate + H(+) [RHEA:14385]
Member: xylosylprotein 4-beta-galactosyltransferase (EC 2.4.1.133). Genes: B4GALT7 (A0A7M4F7F7)
  3-O-(beta-D-xylosyl)-L-seryl-[protein] + UDP-alpha-D-galactose = 3-O-(beta-D-galactosyl-(1->4)-beta-D-xylosyl)-L-seryl-[protein] + UDP + H(+) [RHEA:15297]
Member: N-acetylgalactosaminide beta-1,3-galactosyltransferase (EC 2.4.1.122). Genes: LOC109324423 (A0A7M4E8B9), C1GALT1 (A0A7M4F7J7)
  an N-acetyl-alpha-D-galactosaminyl derivative + UDP-alpha-D-galactose = a beta-D-galactosyl-(1->3)-N-acetyl-alpha-D-galactosaminyl derivative + UDP + H(+) [RHEA:15621]
Member: alpha-1,6-mannosyl-glycoprotein 6-beta-N-acetylglucosaminyltransferase (EC 2.4.1.155). Genes: MGAT5 (A0A7M4E6K0), MGAT5B (A0A7M4EIA2)
  N(4)-{beta-D-GlcNAc-(1->2)-[beta-D-GlcNAc-(1->4)]-alpha-D-Man-(1->3)-[beta-D-GlcNAc-(1->2)-alpha-D-Man-(1->6)]-beta-D-Man-(1->4)-beta-D-GlcNAc-(1->4)-beta-D-GlcNAc}-L-asparaginyl-[protein] + UDP-N-acetyl-alpha-D-glucosamine = N(4)-{beta-D-GlcNAc-(1->2)-[beta-D-GlcNAc-(1->4)]-alpha-D-Man-(1->3)-[beta-D-GlcNAc-(1->2)-[beta-D-GlcNAc-(1->6)]-alpha-D-Man-(1->6)]-beta-D-Man-(1->4)-beta-D-GlcNAc-(1->4)-beta-D-GlcNAc}-L-asparaginyl-[protein] + UDP + H(+) [RHEA:16921]
Member: dolichyl-phosphate-mannose--protein mannosyltransferase (EC 2.4.1.109). Genes: POMT2 (A0A7M4ECD4), POMT1 (A0A7M4EE92)
  a di-trans,poly-cis-dolichyl beta-D-mannosyl phosphate + L-seryl-[protein] = 3-O-(alpha-D-mannosyl)-L-seryl-[protein] + a di-trans,poly-cis-dolichyl phosphate + H(+) [RHEA:17377]
  a di-trans,poly-cis-dolichyl beta-D-mannosyl phosphate + L-threonyl-[protein] = 3-O-(alpha-D-mannosyl)-L-threonyl-[protein] + a di-trans,poly-cis-dolichyl phosphate + H(+) [RHEA:53396]
Member: N-acetyllactosamine synthase (EC 2.4.1.90). Genes: B4GALT4 (A0A7M4E6H7), B4GALT3 (A0A7M4E7B1), B4GALT1 (A0A7M4F116), B4GALT2 (A0A7M4FJX3)
  N-acetyl-D-glucosamine + UDP-alpha-D-galactose = beta-D-galactosyl-(1->4)-N-acetyl-D-glucosamine + UDP + H(+) [RHEA:17745]
Member: dolichyl-phosphate beta-D-mannosyltransferase (EC 2.4.1.83). Genes: DPM1 (A0A7M4E9P9)
  a di-trans,poly-cis-dolichyl phosphate + GDP-alpha-D-mannose = a di-trans,poly-cis-dolichyl beta-D-mannosyl phosphate + GDP [RHEA:21184]
Member: dolichyl-diphosphooligosaccharide--protein glycotransferase (EC 2.4.99.18). Genes: STT3A (A0A7M4DXQ1), STT3B (A0A7M4EA41)
  a di-trans,poly-cis-dolichyl diphosphooligosaccharide + L-asparaginyl-[protein] = N(4)-(oligosaccharide-(1->4)-N-acetyl-beta-D-glucosaminyl-(1->4)-N-acetyl-beta-D-glucosaminyl)-L-asparaginyl-[protein] + a di-trans,poly-cis-dolichyl diphosphate + H(+) [RHEA:22980]
Member: galactosylgalactosylxylosylprotein 3-beta-glucuronosyltransferase (EC 2.4.1.135). Genes: B3GAT1 (A0A7M4E3U7), LOC109319260 (A0A7M4E7C9), B3GAT2 (A0A7M4F2U6)
  3-O-(beta-D-galactosyl-(1->3)-beta-D-galactosyl-(1->4)-beta-D-xylosyl)-L-seryl-[protein] + UDP-alpha-D-glucuronate = 3-O-(beta-D-GlcA-(1->3)-beta-D-Gal-(1->3)-beta-D-Gal-(1->4)-beta-D-Xyl)-L-seryl-[protein] + UDP + H(+) [RHEA:24168]
Member: GDP-Man:Man1GlcNAc2-PP-dolichol alpha-1,3-mannosyltransferase (EC 2.4.1.132); GDP-Man:Man2GlcNAc2-PP-dolichol alpha-1,6-mannosyltransferase (EC 2.4.1.257). Genes: ALG2 (A0A7M4FZV7)
  a beta-D-Man-(1->4)-beta-D-GlcNAc-(1->4)-alpha-D-GlcNAc-diphospho-di-trans,poly-cis-dolichol + GDP-alpha-D-mannose = an alpha-D-Man-(1->3)-beta-D-Man-(1->4)-beta-D-GlcNAc-(1->4)-alpha-D-GlcNAc-diphospho-di-trans,poly-cis-dolichol + GDP + H(+) [RHEA:29515]
  an alpha-D-Man-(1->3)-beta-D-Man-(1->4)-beta-D-GlcNAc-(1->4)-alpha-D-GlcNAc-diphospho-di-trans,poly-cis-dolichol + GDP-alpha-D-mannose = an alpha-D-Man-(1->3)-[alpha-D-Man-(1->6)]-beta-D-Man-(1->4)-beta-D-GlcNAc-(1->4)-alpha-D-GlcNAc-diphospho-di-trans,poly-cis-dolichol + GDP + H(+) [RHEA:29519]
  a beta-D-Man-(1->4)-beta-D-GlcNAc-(1->4)-alpha-D-GlcNAc-diphospho-di-trans,poly-cis-dolichol + GDP-alpha-D-mannose = an alpha-D-Man-(1->6)-beta-D-Man-(1->4)-beta-D-GlcNAc-(1->4)-alpha-D-GlcNAc-diphospho-di-trans,poly-cis-dolichol + GDP + H(+) [RHEA:79023]
  an alpha-D-Man-(1->6)-beta-D-Man-(1->4)-beta-D-GlcNAc-(1->4)-alpha-D-GlcNAc-diphospho-di-trans,poly-cis-dolichol + GDP-alpha-D-mannose = an alpha-D-Man-(1->3)-[alpha-D-Man-(1->6)]-beta-D-Man-(1->4)-beta-D-GlcNAc-(1->4)-alpha-D-GlcNAc-diphospho-di-trans,poly-cis-dolichol + GDP + H(+) [RHEA:79027]
Member: GDP-Man:Man3GlcNAc2-PP-dolichol alpha-1,2-mannosyltransferase (EC 2.4.1.131). Genes: ALG11 (A0A7M4E572)
  an alpha-D-Man-(1->3)-[alpha-D-Man-(1->6)]-beta-D-Man-(1->4)-beta-D-GlcNAc-(1->4)-alpha-D-GlcNAc-diphospho-di-trans,poly-cis-dolichol + 2 GDP-alpha-D-mannose = an alpha-D-Man-(1->2)-alpha-D-Man-(1->2)-alpha-D-Man-(1->3)-[alpha-D-Man-(1->6)]-beta-D-Man-(1->4)-beta-D-GlcNAc-(1->4)-alpha-D-GlcNAc-diphospho-di-trans,poly-cis-dolichol + 2 GDP + 2 H(+) [RHEA:29523]
Member: dolichyl-P-Man:Man5GlcNAc2-PP-dolichol alpha-1,3-mannosyltransferase (EC 2.4.1.258). Genes: ALG3 (A0A7M4F0B3)
  an alpha-D-Man-(1->2)-alpha-D-Man-(1->2)-alpha-D-Man-(1->3)-[alpha-D-Man-(1->6)]-beta-D-Man-(1->4)-beta-D-GlcNAc-(1->4)-alpha-D-GlcNAc-diphospho-di-trans,poly-cis-dolichol + a di-trans,poly-cis-dolichyl beta-D-mannosyl phosphate = an alpha-D-Man-(1->2)-alpha-D-Man-(1->2)-alpha-D-Man-(1->3)-[alpha-D-Man-(1->3)-alpha-D-Man-(1->6)]-beta-D-Man-(1->4)-beta-D-GlcNAc-(1->4)-alpha-D-GlcNAc-diphospho-di-trans,poly-cis-dolichol + a di-trans,poly-cis-dolichyl phosphate + H(+) [RHEA:29527]
Member: dolichyl-P-Man:Man7GlcNAc2-PP-dolichol alpha-1,6-mannosyltransferase (EC 2.4.1.260). Genes: ALG12 (A0A7M4EZV9)
  an alpha-D-Man-(1->2)-alpha-D-Man-(1->2)-alpha-D-Man-(1->3)-[alpha-D-Man-(1->2)-alpha-D-Man-(1->3)-alpha-D-Man-(1->6)]-beta-D-Man-(1->4)-beta-D-GlcNAc-(1->4)-alpha-D-GlcNAc-diphospho-di-trans,poly-cis-dolichol + a di-trans,poly-cis-dolichyl beta-D-mannosyl phosphate = an alpha-D-Man-(1->2)-alpha-D-Man-(1->2)-alpha-D-Man-(1->3)-[alpha-D-Man-(1->2)-alpha-D-Man-(1->3)-[alpha-D-Man-(1->6)]-alpha-D-Man-(1->6)]-beta-D-Man-(1->4)-beta-D-GlcNAc-(1->4)-alpha-D-GlcNAc-diphospho-di-trans,poly-cis-dolichol + a di-trans,poly-cis-dolichyl phosphate + H(+) [RHEA:29535]
Member: dolichyl-P-Glc:Man9GlcNAc2-PP-dolichol alpha-1,3-glucosyltransferase (EC 2.4.1.267). Genes: ALG6 (A0A7M4EVQ2)
  an alpha-D-Man-(1->2)-alpha-D-Man-(1->2)-alpha-D-Man-(1->3)-[alpha-D-Man-(1->2)-alpha-D-Man-(1->3)-[alpha-D-Man-(1->2)-alpha-D-Man-(1->6)]-alpha-D-Man-(1->6)]-beta-D-Man-(1->4)-beta-D-GlcNAc-(1->4)-alpha-D-GlcNAc-diphospho-di-trans,poly-cis-dolichol + a di-trans,poly-cis-dolichyl beta-D-glucosyl phosphate = an alpha-D-Glc-(1->3)-alpha-D-Man-(1->2)-alpha-D-Man-(1->2)-alpha-D-Man-(1->3)-[alpha-D-Man-(1->2)-alpha-D-Man-(1->3)-[alpha-D-Man-(1->2)-alpha-D-Man-(1->6)]-alpha-D-Man-(1->6)]-beta-D-Man-(1->4)-beta-D-GlcNAc-(1->4)-alpha-D-GlcNAc-diphospho-di-trans,poly-cis-dolichol + a di-trans,poly-cis-dolichyl phosphate + H(+) [RHEA:30635]
Member: glucosylceramide beta-1,4-galactosyltransferase (EC 2.4.1.274). Genes: B4GALT5 (A0A7M4E9F3), B4GALT6 (A0A7M4FC21)
  a beta-D-glucosyl-(1<->1')-N-acylsphing-4-enine + UDP-alpha-D-galactose = a beta-D-Gal-(1->4)-beta-D-Glc-(1<->1)-Cer(d18:1(4E)) + UDP + H(+) [RHEA:31495]
Member: protein O-mannose beta-1,4-N-acetylglucosaminyltransferase (EC 2.4.1.312). Genes: POMGNT2 (A0A7M4EC21)
  3-O-(alpha-D-mannosyl)-L-threonyl-[protein] + UDP-N-acetyl-alpha-D-glucosamine = 3-O-(N-acetyl-beta-D-glucosaminyl-(1->4)-alpha-D-mannosyl)-L-threonyl-[protein] + UDP + H(+) [RHEA:37663]
Member. Genes: LOC109320810 (A0A7M4FH44)
  a ganglioside GM1 + GDP-beta-L-fucose = a ganglioside Fuc-GM1 + GDP + H(+) [RHEA:48292]
Member: polypeptide N-acetylgalactosaminyltransferase (EC 2.4.1.41). Genes: GALNT15 (A0A7M4DY35), GALNT11 (A0A7M4EAA3), GALNT14 (A0A7M4ELU7), GALNT7 (A0A7M4EX83), GALNTL6 (A0A7M4EXZ1), GALNT10 (A0A7M4F2F2), GALNT2 (A0A7M4FH77), GALNT16 (A0A7M4FM20), GALNT3 (A0A7M4G1C8)
  L-threonyl-[protein] + UDP-N-acetyl-alpha-D-galactosamine = a 3-O-[N-acetyl-alpha-D-galactosaminyl]-L-threonyl-[protein] + UDP + H(+) [RHEA:52424]
  L-seryl-[protein] + UDP-N-acetyl-alpha-D-galactosamine = a 3-O-[N-acetyl-alpha-D-galactosaminyl]-L-seryl-[protein] + UDP + H(+) [RHEA:23956]
Member: ditrans,polycis-polyprenyl diphosphate synthase [(2E,6E)-farnesyl diphosphate specific] (EC 2.5.1.87). Genes: NUS1 (A0A7M4FTD0)
  n isopentenyl diphosphate + (2E,6E)-farnesyl diphosphate = a di-trans,poly-cis-polyprenyl diphosphate + n diphosphate [RHEA:53008]
Member: dolichyl-phosphate-mannose--protein mannosyltransferase (EC 2.4.1.109). Genes: POMT2 (A0A7M4EC34)
  a di-trans,poly-cis-dolichyl beta-D-mannosyl phosphate + L-threonyl-[protein] = 3-O-(alpha-D-mannosyl)-L-threonyl-[protein] + a di-trans,poly-cis-dolichyl phosphate + H(+) [RHEA:53396]
  a di-trans,poly-cis-dolichyl beta-D-mannosyl phosphate + L-seryl-[protein] = 3-O-(alpha-D-mannosyl)-L-seryl-[protein] + a di-trans,poly-cis-dolichyl phosphate + H(+) [RHEA:17377]
Member: D-ribitol-5-phosphate cytidylyltransferase (EC 2.7.7.40). Genes: CRPPA (A0A7M4FBC4)
  D-ribose 5-phosphate + CTP + H(+) = CDP-D-ribose + diphosphate [RHEA:53872]
  D-ribitol 5-phosphate + CTP + H(+) = CDP-L-ribitol + diphosphate [RHEA:12456]
  D-ribulose 5-phosphate + CTP + H(+) = CDP-D-ribulose + diphosphate [RHEA:53612]
Member. Genes: POMGNT1 (A0A7M4FL68)
  3-O-(alpha-D-mannosyl)-L-threonyl-[protein] + UDP-N-acetyl-alpha-D-glucosamine = 3-O-(N-acetyl-beta-D-glucosaminyl-(1->2)-alpha-D-mannosyl)-L-threonyl-[protein] + UDP + H(+) [RHEA:54128]
Member. Genes: FUT7 (A0A7M4FY70)
  an N-acetyl-alpha-neuraminyl-(2->3)-beta-D-galactosyl-(1->4)-N-acetyl-beta-D-glucosaminyl derivative + GDP-beta-L-fucose = an alpha-Neu5Ac-(2->3)-beta-D-Gal-(1->4)-[alpha-L-Fuc-(1->3)]-beta-D-GlcNAc derivative + GDP + H(+) [RHEA:56076]
Member: 4-galactosyl-N-acetylglucosaminide 3-alpha-L-fucosyltransferase (EC 2.4.1.152). Genes: FUT9 (A0A7M4G2I5)
  an N-acetyl-alpha-neuraminyl-(2->3)-beta-D-galactosyl-(1->4)-N-acetyl-beta-D-glucosaminyl derivative + GDP-beta-L-fucose = an alpha-Neu5Ac-(2->3)-beta-D-Gal-(1->4)-[alpha-L-Fuc-(1->3)]-beta-D-GlcNAc derivative + GDP + H(+) [RHEA:56076]
  a beta-D-galactosyl-(1->4)-N-acetyl-beta-D-glucosaminyl derivative + GDP-beta-L-fucose = a beta-D-galactosyl-(1->4)-[alpha-L-fucosyl-(1->3)]-N-acetyl-beta-D-glucosaminyl derivative + GDP + H(+) [RHEA:14257]
  an alpha-Neu5Ac-(2->3)-beta-D-Gal-(1->4)-beta-D-GlcNAc-(1->3)-beta-D-Gal-(1->4)-beta-D-GlcNAc derivative + GDP-beta-L-fucose = an alpha-Neu5Ac-(2->3)-beta-D-Gal-(1->4)-beta-D-GlcNAc-(1->3)-beta-D-Gal-(1->4)-[alpha-L-Fuc-(1->3)]-beta-D-GlcNAc derivative + GDP + H(+) [RHEA:68044]
  a neolactoside nLc4Cer + GDP-beta-L-fucose = a neolactoside III(3)-alpha-Fuc-nLc4Cer + GDP + H(+) [RHEA:48376]
  an alpha-L-Fuc-(1->2)-beta-D-Gal-(1->4)-beta-D-GlcNAc derivative + GDP-beta-L-fucose = an alpha-L-Fuc-(1->2)-beta-D-Gal-(1->4)-[alpha-L-Fuc-(1->3)]-beta-D-GlcNAc derivative + GDP + H(+) [RHEA:77191]
  alpha-D-galactosyl-(1->3)-beta-D-galactosyl-(1->4)-N-acetyl-beta-D-glucosaminyl-(1->3)-beta-D-galactosyl-(1->4)-beta-D-glucosyl-(1<->1')-ceramide + GDP-beta-L-fucose = a neolactoside IV(3)-alpha-Gal,III(3)-alpha-Fuc-nLc4Cer + GDP + H(+) [RHEA:48380]
  beta-D-Gal-(1->4)-beta-D-GlcNAc-(1->3)-beta-D-Gal-(1->4)-D-Glc + GDP-beta-L-fucose = beta-D-Gal-(1->4)-[alpha-L-Fuc-(1->3)]-beta-D-GlcNAc-(1->3)-beta-D-Gal-(1->4)-D-Glc + GDP + H(+) [RHEA:77187]
  alpha-N-glycoloylneuraminosyl-(2->3)-beta-D-galactosyl-(1->4)-N-acetyl-beta-D-glucosaminyl-(1->3)-beta-D-galactosyl-(1->4)-N-acetyl-beta-D-glucosaminyl-(1->3)-beta-D-galactosyl-(1->4)-beta-D-glucosyl-(1<->1')-ceramide + GDP-beta-L-fucose = alpha-N-glycoloylneuraminosyl-(2->3)-beta-D-galactosyl-(1->4)-N-acetyl-beta-D-glucosaminyl-(1->3)-beta-D-galactosyl-(1->4)-[alpha-L-fucosyl-(1->3)]-N-acetyl-beta-D-glucosaminyl-(1->3)-beta-D-galactosyl-(1->4)-beta-D-glucosyl-(1<->1')-ceramide + GDP + H(+) [RHEA:48388]
Member: 4-galactosyl-N-acetylglucosaminide 3-alpha-L-fucosyltransferase (EC 2.4.1.152). Genes: FUT4 (A0A7M4FD48)
  an N-acetyl-alpha-neuraminyl-(2->3)-beta-D-galactosyl-(1->4)-N-acetyl-beta-D-glucosaminyl derivative + GDP-beta-L-fucose = an alpha-Neu5Ac-(2->3)-beta-D-Gal-(1->4)-[alpha-L-Fuc-(1->3)]-beta-D-GlcNAc derivative + GDP + H(+) [RHEA:56076]
  a beta-D-galactosyl-(1->4)-N-acetyl-beta-D-glucosaminyl derivative + GDP-beta-L-fucose = a beta-D-galactosyl-(1->4)-[alpha-L-fucosyl-(1->3)]-N-acetyl-beta-D-glucosaminyl derivative + GDP + H(+) [RHEA:14257]
  an alpha-Neu5Ac-(2->3)-beta-D-Gal-(1->4)-beta-D-GlcNAc-(1->3)-beta-D-Gal-(1->4)-beta-D-GlcNAc derivative + GDP-beta-L-fucose = an alpha-Neu5Ac-(2->3)-beta-D-Gal-(1->4)-beta-D-GlcNAc-(1->3)-beta-D-Gal-(1->4)-[alpha-L-Fuc-(1->3)]-beta-D-GlcNAc derivative + GDP + H(+) [RHEA:68044]
  an alpha-Neu5Ac-(2->3)-beta-D-Gal-(1->4)-beta-D-GlcNAc6S derivative + GDP-beta-L-fucose = an alpha-Neu5Ac-(2->3)-beta-D-Gal-(1->4)-[alpha-L-Fuc-(1->3)]-beta-D-GlcNAc6S derivative + GDP + H(+) [RHEA:62004]
Member. Genes: UGGT1 (A0A7M4ENN7), UGGT2 (A0A7M4FMZ6)
  N(4)-(alpha-D-Man-(1->2)-alpha-D-Man-(1->2)-alpha-D-Man-(1->3)-[alpha-D-Man-(1->2)-alpha-D-Man-(1->3)-[alpha-D-Man-(1->2)-alpha-D-Man-(1->6)]-alpha-D-Man-(1->6)]-beta-D-Man-(1->4)-beta-D-GlcNAc-(1->4)-beta-D-GlcNAc)-L-asparaginyl-[protein] (N-glucan mannose isomer 9A1,2,3B1,2,3) + UDP-alpha-D-glucose = N(4)-(alpha-D-Glc-(1->3)-alpha-D-Man-(1->2)-alpha-D-Man-(1->2)-alpha-D-Man-(1->3)-[alpha-D-Man-(1->2)-alpha-D-Man-(1->3)-[alpha-D-Man-(1->2)-alpha-D-Man-(1->6)]-alpha-D-Man-(1->6)]-beta-D-Man-(1->4)-beta-D-GlcNAc-(1->4)-beta-D-GlcNAc)-L-asparaginyl-[protein] + UDP + H(+) [RHEA:61304]
Member: peptide-O-fucosyltransferase (EC 2.4.1.221). Genes: FUT11 (A0A7M4E950), POFUT1 (A0A7M4FVV7)
  L-seryl-[protein] + GDP-beta-L-fucose = 3-O-(alpha-L-fucosyl)-L-seryl-[protein] + GDP + H(+) [RHEA:63644]
  L-threonyl-[protein] + GDP-beta-L-fucose = 3-O-(alpha-L-fucosyl)-L-threonyl-[protein] + GDP + H(+) [RHEA:70491]
Member: peptide-O-fucosyltransferase (EC 2.4.1.221). Genes: FUT11 (A0A7M4E942), FUT10 (A0A7M4FAI8)
  L-threonyl-[protein] + GDP-beta-L-fucose = 3-O-(alpha-L-fucosyl)-L-threonyl-[protein] + GDP + H(+) [RHEA:70491]
  L-seryl-[protein] + GDP-beta-L-fucose = 3-O-(alpha-L-fucosyl)-L-seryl-[protein] + GDP + H(+) [RHEA:63644]
Member: polyprenal reductase (EC 1.3.1.94); 3-oxo-5alpha-steroid 4-dehydrogenase (NADP(+)) (EC 1.3.1.22). Genes: SRD5A3 (A0A7M4FXD9)
  a di-trans,poly-cis-dolichal + NADP(+) = a di-trans,poly-cis-polyprenal + NADPH + H(+) [RHEA:80727]
  17beta-hydroxy-5alpha-androstan-3-one + NADP(+) = testosterone + NADPH + H(+) [RHEA:50820]
  androst-4-ene-3,17-dione + NADPH + H(+) = 5alpha-androstan-3,17-dione + NADP(+) [RHEA:50816]
  a 3-oxo-5alpha-steroid + NADP(+) = a 3-oxo-Delta(4)-steroid + NADPH + H(+) [RHEA:54384]
Other members. Genes: DPM2 (A0A7M4DUM2), OGT (A0A7M4DXB7), GALNT15 (A0A7M4DY34), GALNT4 (A0A7M4E3F3), TMTC2 (A0A7M4E441), B4GALT4 (A0A7M4E7C7), ALG9 (A0A7M4E8A7), EXTL1 (A0A7M4E8N9), OSTC (A0A7M4EDG6), GALNT18 (A0A7M4EFL7), EXT1 (A0A7M4EJ83), GALNT14 (A0A7M4ELX4), MAGT1 (A0A7M4EN33), GALNT5 (A0A7M4ENN2), GALNT13 (A0A7M4EQX0), TUSC3 (A0A7M4EV11), GALNT7 (A0A7M4EZ35), RPN2 (A0A7M4F1D3), GALNT12 (A0A7M4F6C3), GALNT1 (A0A7M4F7K1), DDOST (A0A7M4FGU9), ALG8 (A0A7M4FH43), TMTC1 (A0A7M4FHX8), TMTC4 (A0A7M4FIB1), RPN1 (A0A7M4FK51), GALNT9 (A0A7M4FPP1), TMTC3 (A0A7M4FSC5)

Pathway: protein glycosylation (protein modification) in Crocodylus porosus.
